Organism: Thermasporomyces composti. Proteins placed by automatic annotation (unreviewed entries).

Sub-pathway: XMP from IMP
Step 1 of 1: IMP dehydrogenase (EC 1.1.1.205). Genes: guaB (DFJ64_2830, A0A3D9V7X4)
  IMP + NAD(+) + H2O = XMP + NADH + H(+) [RHEA:11708]

Pathway: XMP biosynthesis via de novo pathway (purine metabolism) in Thermasporomyces composti.
